Cytoskeleton organisation > microfilament network > actin polymerisation > actin-depolymerizing factor (ADF)
Oryza sativa ssp. japonica, MapMan bin assignment (PLAZA 5.0)

Identifier: 20.2.2.8
Parent bin: Cytoskeleton organisation > microfilament network > actin polymerisation

Genes assigned to this bin (11):
LOC4343240, LOC4336623, LOC4334595, LOC4330233, LOC107277944, LOC4349142, LOC4352848, LOC4334594, LOC4332220, LOC4334307, LOC4337605
